Nucleotide Metabolism in Micromonospora carbonacea DSM 43168
Subsystem of EMBL GEMs Micromonospora carbonacea DSM 43168, a genome-scale metabolic model of Micromonospora carbonacea DSM 43168. It holds 3 reactions and 4 genes.
The model file names no subsystems; reactions are grouped by the subsystem or pathway that their identifiers have in BiGG, VMH, KEGG or MetaCyc, so a group may be only a fragment of its pathway.

1. Adenylate kinase (Inorganic triphosphate), EC 2.7.4.3
   AMP + Inorganic triphosphate ⇌ ADP + Diphosphate  (cytosol)
   Genes: WP_043965534.1

2. CTP synthase  NH3, EC 6.3.4.2
   ATP + Ammonium + UTP → ADP + CTP + 2 H+ + Phosphate  (cytosol)
   Genes: WP_074479359.1

3. 5-Methylcytosine aminohydrolase, EC 3.5.4.1
   H+ + H2O + 5-Methylcytosine ⇌ Ammonium + Thymine  (cytosol)
   Genes: WP_074472188.1 or WP_074478161.1

Genes: WP_043965534.1, WP_074479359.1, WP_074472188.1, WP_074478161.1